WIPI1: predicted functional interactions
Reactome functional interaction network. Organism: Homo sapiens.

- WIPI1 has a predicted functional interaction (classifier score) with AMBRA1 (0.89), ATG101 (0.89), ATG12 (0.96), ATG14 (0.89), ATG16L1 (0.89), ATG2A (0.92), ATG2B (0.92), ATG9A (0.97), BECN1 (0.90), MAP1LC3B (0.88), ULK1 (0.89), ULK2 (0.89).